ANGPT1
Organism: Ovis aries

Receptors in cell-cell communication lists:
- ITGA5: listed by ConnectomeDB2025; inferred from the human pair; PMID 15781448
- ITGB1 (Integrin beta-1): listed by ConnectomeDB2025; inferred from the human pair; PMID 15690488, 15781448, 19379779
- TEK: listed by ConnectomeDB2025; inferred from the human pair; PMID 12427764, 8980223, 8980224, 9723709
- TIE1: listed by ConnectomeDB2025; inferred from the human pair; PMID 11172728, 15851516